Starch and sucrose metabolism - Limnospira fusiformis
KEGG pathway lfs00500
Organism: Limnospira fusiformis (Prokaryotes > Bacteria > Cyanobacteriota > Limnospira)
Genes are placed on KEGG's reference pathway by orthology. The organism may not use every step.
Class: Metabolism > Carbohydrate metabolism

## Trehalose biosynthesis, D-glucose-1P => trehalose (module M00565, complete in this genome)
1. D-Glucose 1-phosphate => ADP-glucose. ATP + D-Glucose 1-phosphate <=> Diphosphate + ADP-glucose (R00948, EC 2.7.7.27). Catalysed by glucose-1-phosphate adenylyltransferase: HFV01_22380.
2. ADP-glucose => Amylose. ADP-glucose + Amylose <=> ADP + Amylose (R02421, EC 2.4.1.21). Catalysed by starch synthase: glgA (HFV01_05895), glgA (HFV01_29085).
3. Amylose <=> Starch (R02110, EC 2.4.1.18). Catalysed by 1,4-alpha-glucan branching enzyme: glgB (HFV01_29880); 1,4-alpha-glucan branching enzyme: HFV01_30000.
4. Starch => Maltodextrin. Starch + n H2O <=> (n+1) Maltodextrin (R11261, EC 3.2.1.68). Catalysed by isoamylase: glgX (HFV01_27945), glgX (HFV01_28470).
5. Maltodextrin <=> 1-alpha-D-[(1->4)-alpha-D-Glucosyl](n-1)-alpha-D-glucopyranoside (R01824, EC 5.4.99.15). Catalysed by (1->4)-alpha-D-glucan 1-alpha-D-glucosylmutase: treY (HFV01_28135).
6. 1-alpha-D-[(1->4)-alpha-D-Glucosyl](n-1)-alpha-D-glucopyranoside => alpha,alpha-Trehalose. 1-alpha-D-[(1->4)-alpha-D-Glucosyl](n-1)-alpha-D-glucopyranoside + H2O <=> alpha,alpha-Trehalose + Maltodextrin (R11256, EC 3.2.1.141). Catalysed by maltooligosyltrehalose trehalohydrolase: treZ (HFV01_28130).

## Glycogen degradation, glycogen => glucose-6P (module M00855, partly present)
1. Starch => D-Glucose 1-phosphate. Starch + Orthophosphate <=> Amylose + D-Glucose 1-phosphate (R02111, EC 2.4.1.1). Catalysed by glycogen phosphorylase: HFV01_13485, HFV01_16520; 4-alpha-glucanotransferase: malQ (HFV01_01985), malQ (HFV01_29515).
2. D-Glucose 1-phosphate <=> D-Glucose 6-phosphate (R08639, EC 5.4.2.2). Catalysed by phosphoglucomutase: pgm (HFV01_14215).

## Further reactions
* D-Glucose 1-phosphate => UDP-glucose. UTP + D-Glucose 1-phosphate <=> Diphosphate + UDP-glucose (R00289, EC 2.7.7.9). Catalysed by UTP--glucose-1-phosphate uridylyltransferase: HFV01_01980.
* D-Glucose 1-phosphate => CDP-glucose. CTP + D-Glucose 1-phosphate <=> Diphosphate + CDP-glucose (R00956, EC 2.7.7.33). Catalysed by glucose-1-phosphate cytidylyltransferase: rfbF (HFV01_10535), rfbF (HFV01_27435).
* D-Glucose => D-Glucose 6-phosphate. ATP + D-Glucose <=> ADP + D-Glucose 6-phosphate (R00299, EC 2.7.1.2). Catalysed by glucokinase: HFV01_04940; glucokinase: HFV01_18895, HFV01_01210.
* D-Glucose 6-phosphate <=> D-Fructose 6-phosphate (R00771, EC 5.3.1.9). Catalysed by glucose-6-phosphate isomerase: HFV01_25125.
* Cellobiose => D-Glucose. Cellobiose + H2O <=> 2 D-Glucose (R00306, EC 3.2.1.21). Catalysed by beta-glucosidase: HFV01_28850.
* Cellulose => Cellodextrin. Cellulose + H2O <=> Cellulose + Cellodextrin (R11307, EC 3.2.1.4). Catalysed by endoglucanase: HFV01_22690.
* Cellodextrin => Cellobiose + D-Glucose. Cellodextrin + (n-2) H2O <=> (n-2) D-Glucose + Cellobiose (R02887, EC 3.2.1.21). Catalysed by beta-glucosidase: HFV01_28850.
* Cellodextrin <=> Cellobiose (R11308, EC 3.2.1.4). Catalysed by endoglucanase: HFV01_22690.
* Starch <=> Dextrin + Maltose (R02112, EC 3.2.1.1, 3.2.1.133). Catalysed by alpha-amylase: HFV01_24900; cyclomaltodextrinase / maltogenic alpha-amylase / neopullulanase: HFV01_16015; maltose alpha-D-glucosyltransferase / alpha-amylase: treS (HFV01_06575).
* Maltose <=> alpha,alpha-Trehalose (R01557, EC 5.4.99.16). Catalysed by maltose alpha-D-glucosyltransferase / alpha-amylase: treS.
* Maltose => D-Glucose + Amylose. Amylose + n D-Glucose <=> n Maltose (R05196, EC 2.4.1.25). Catalysed by 4-alpha-glucanotransferase: malQ.
* Cyclomaltodextrin => Maltodextrin. Cyclomaltodextrin + H2O <=> Maltodextrin (R03122, EC 3.2.1.54). Catalysed by cyclomaltodextrinase / maltogenic alpha-amylase / neopullulanase: HFV01_16015.
* Maltodextrin => Maltose. Maltodextrin + H2O <=> Maltose (R11262, EC 3.2.1.1, 3.2.1.133). Catalysed by alpha-amylase: HFV01_24900; cyclomaltodextrinase / maltogenic alpha-amylase / neopullulanase: HFV01_16015; maltose alpha-D-glucosyltransferase / alpha-amylase: treS.
* D-Fructose => D-Fructose 6-phosphate. ATP + D-Fructose <=> ADP + D-Fructose 6-phosphate (R00760, EC 2.7.1.4). Catalysed by fructokinase: HFV01_14750.
* D-Fructose + UDP-glucose => Sucrose. UDP-glucose + D-Fructose <=> UDP + Sucrose (R00806, EC 2.4.1.13). Catalysed by sucrose synthase: HFV01_09090.
* Sucrose <=> D-Fructose + D-Glucose 1-phosphate. Sucrose + Orthophosphate <=> D-Fructose + D-Glucose 1-phosphate (R00803, EC 2.4.1.7). Catalysed by sucrose phosphorylase: HFV01_22980.
* beta-D-Glucoside => D-Glucose. beta-D-Glucoside + H2O <=> D-Glucose + ROH (R03527, EC 3.2.1.21). Catalysed by beta-glucosidase: HFV01_28850.

## Modules complete in this genome
* Trehalose biosynthesis, D-glucose-1P => trehalose (M00565)
* Glycogen biosynthesis, glucose-1P => glycogen/starch (M00854)
